Carbohydrate metabolism > starch metabolism > biosynthesis > ISA1-ISA2 isoamylase-type starch debranching complex
Cucumis sativus L., MapMan bin assignment (PLAZA 5.0)

Identifier: 3.2.2.6
Parent bin: Carbohydrate metabolism > starch metabolism > biosynthesis
Child terms with annotated genes: Carbohydrate metabolism > starch metabolism > biosynthesis > ISA1-ISA2 isoamylase-type starch debranching complex > component ISA1 (1); Carbohydrate metabolism > starch metabolism > biosynthesis > ISA1-ISA2 isoamylase-type starch debranching complex > component ISA2 (1)

Carbohydrate metabolism > starch metabolism > biosynthesis > ISA1-ISA2 isoamylase-type starch debranching complex > component ISA1 (1):
- CsaV3_1G032200

Carbohydrate metabolism > starch metabolism > biosynthesis > ISA1-ISA2 isoamylase-type starch debranching complex > component ISA2 (1):
- CsaV3_7G028580
